Pathway: Caprolactam degradation - Nocardioides piscis
KEGG pathway npi00930
Organism: Nocardioides piscis (Prokaryotes > Bacteria > Actinomycetota > Nocardioides)
Derived from the reference map by orthology, which does not show that the pathway is active here.
Class: Metabolism > Xenobiotics biodegradation and metabolism

Reactions
* Adipyl-CoA => 5-Carboxy-2-pentenoyl-CoA. Adipyl-CoA + FAD <=> 5-Carboxy-2-pentenoyl-CoA + FADH2 (R06943, EC 1.3.99.-). Catalysed by acyl-CoA dehydrogenase: G7071_04150.
* 5-Carboxy-2-pentenoyl-CoA => (3S)-3-Hydroxyadipyl-CoA. 5-Carboxy-2-pentenoyl-CoA + H2O <=> (3S)-3-Hydroxyadipyl-CoA (R06942, EC 4.2.1.17). Catalysed by enoyl-CoA hydratase: G7071_11445, G7071_09575; 3-hydroxyacyl-CoA dehydrogenase / enoyl-CoA hydratase / 3-hydroxybutyryl-CoA epimerase: G7071_05830.
* (3S)-3-Hydroxyadipyl-CoA => 3-Oxoadipyl-CoA. (3S)-3-Hydroxyadipyl-CoA + NAD+ <=> 3-Oxoadipyl-CoA + NADH + H+ (R06941, EC 1.1.1.35). Catalysed by 3-hydroxyacyl-CoA dehydrogenase / enoyl-CoA hydratase / 3-hydroxybutyryl-CoA epimerase: G7071_05830.
* Cyclohexane => Cyclohexanol. Cyclohexane + Oxygen + NADH + H+ <=> Cyclohexanol + NAD+ + H2O (R06945, EC 1.14.15.3). Catalysed by alkane 1-monooxygenase: G7071_04980.
